Molybdopterin biosynthesis in Hypsibius exemplaris

Class: Cofactor biosynthesis. Proteins placed by automatic annotation (unreviewed entries).

Member: cyclic pyranopterin monophosphate synthase (EC 4.6.1.17); GTP 3',8-cyclase (EC 4.1.99.22). Genes: BV898_05059 (A0A1W0X0M7)
  (8S)-3',8-cyclo-7,8-dihydroguanosine 5'-triphosphate = cyclic pyranopterin phosphate + diphosphate [RHEA:49580]
  GTP + AH2 + S-adenosyl-L-methionine = (8S)-3',8-cyclo-7,8-dihydroguanosine 5'-triphosphate + 5'-deoxyadenosine + L-methionine + A + H(+) [RHEA:49576]
Other members. Genes: BV898_12925 (A0A1W0WC54)
